Phospholipid metabolism in Hydrogenovibrio thermophilus

Class: Lipid metabolism. Proteins placed by automatic annotation (unreviewed entries).

Member: acyl phosphate:glycerol-3-phosphate acyltransferase (EC 2.3.1.275). Genes: plsY (EPV75_09990, A0A410H6F2)
  an acyl phosphate + sn-glycerol 3-phosphate = a 1-acyl-sn-glycero-3-phosphate + phosphate [RHEA:34075]
Member: phosphate acyltransferase (EC 2.3.1.274). Genes: plsX (EPV75_03980, A0A410H1V3)
  a fatty acyl-[ACP] + phosphate = an acyl phosphate + holo-[ACP] [RHEA:42292]
